LPS lipid A biosynthesis in Jeotgalibacillus salarius

Class: Bacterial outer membrane biogenesis. Proteins placed by automatic annotation (unreviewed entries).

Member: glucosamine-1-phosphate N-acetyltransferase (EC 2.3.1.157); UDP-N-acetylglucosamine diphosphorylase (EC 2.7.7.23). Genes: glmU (E2626_15650, A0A4Y8LA41)
  alpha-D-glucosamine 1-phosphate + acetyl-CoA = N-acetyl-alpha-D-glucosamine 1-phosphate + CoA + H(+) [RHEA:13725]
  N-acetyl-alpha-D-glucosamine 1-phosphate + UTP + H(+) = UDP-N-acetyl-alpha-D-glucosamine + diphosphate [RHEA:13509]
